Organism: Meiothermus granaticius NBRC 107808. Proteins placed by automatic annotation (unreviewed entries).

Sub-pathway: dimethylallyl diphosphate from (2E)-4-hydroxy-3-methylbutenyl diphosphate
Step 1 of 1: 4-hydroxy-3-methylbut-2-enyl diphosphate reductase (EC 1.17.7.4). Genes: ispH (Mgrana_02213, A0A399F6Y3)
  isopentenyl diphosphate + 2 oxidized [2Fe-2S]-[ferredoxin] + H2O = (2E)-4-hydroxy-3-methylbut-2-enyl diphosphate + 2 reduced [2Fe-2S]-[ferredoxin] + 2 H(+) [RHEA:24488]
  dimethylallyl diphosphate + 2 oxidized [2Fe-2S]-[ferredoxin] + H2O = (2E)-4-hydroxy-3-methylbut-2-enyl diphosphate + 2 reduced [2Fe-2S]-[ferredoxin] + 2 H(+) [RHEA:24825]

Pathway: dimethylallyl diphosphate biosynthesis (isoprenoid biosynthesis) in Meiothermus granaticius NBRC 107808.
